Pathway: Bacterial secretion system - Aquipseudomonas alcaligenes
KEGG pathway palc03070
Organism: Aquipseudomonas alcaligenes (Prokaryotes > Bacteria > other Gammaproteobacteria > Aquipseudomonas)
Derived from the reference map by orthology, which does not show that the pathway is active here.
Only part of this genome's gene assignments is listed here.
Class: Environmental Information Processing > Membrane transport

Gram-negative bacteria secrete a wide range of proteins whose functions include biogenesis of organelles, such as pilli and flagella, nutrient acquisition, virulence, and efflux of drugs and other toxins. Six distinct secretion systems have been shown to mediate protein export through the inner and outer membranes of Gram-negative bacteria. These pathways are highly conserved throughout the Gram-negative bacterial species. In Gram-positive bacteria, secreted proteins are commonly translocated across the single membrane by the Sec pathway or the two-arginine (Tat) pathway.

Genes:
- A0T30_03335: type II secretion system protein E [K02454; EC 7.4.2.8]
- A0T30_09520: type II secretion system protein GspE [K02454; EC 7.4.2.8]
- secA (A0T30_05905): preprotein translocase subunit SecA [K03070; EC 7.4.2.8]
- secD (A0T30_17795): preprotein translocase subunit SecD [K03072]
- secY (A0T30_19685): preprotein translocase subunit SecY [K03076]
- A0T30_17525: signal recognition particle protein [K03106; EC 3.6.5.4]
- tatA (A0T30_04245): sec-independent protein translocase protein TatA [K03116]
- A0T30_01875: protein phosphatase [K11915; EC 3.1.3.16]
- A0T30_19280: channel protein TolC [K12340]
